Fatty Acid Degradation in unclassified Blautia (metagenomic species pangenome msp_0162)
Subsystem of Gut microbiome atlas model msp_0162, a genome-scale metabolic model of unclassified Blautia (metagenomic species pangenome msp_0162). It holds 4 reactions.
The model file names no subsystems; reactions are grouped by the subsystem or pathway that their identifiers have in BiGG, VMH, KEGG or MetaCyc, so a group may be only a fragment of its pathway.

1. Butanoyl-CoA:oxygen 2-oxidoreductase (rxn00872), EC 1.3.3.6, 1.3.99.2, 1.3.99.3, 1.3.99.-
   Crotonyl-CoA + FADH2 → FAD + Butyryl-CoA  (cytosol)

2. Hexanoyl-CoA:(acceptor) 2,3-oxidoreductase (rxn03251), EC 1.3.3.6, 1.3.99.2, 1.3.99.3, 1.3.99.13, 1.3.99.-
   FADH2 + (2E)-Hexenoyl-CoA → FAD + Hexanoyl-CoA  (cytosol)

3. primary_alcohol:NAD+ oxidoreductase (rxn05871), EC 1.1.1.1, 1.1.1.71
   NADH + H+ + RCHO → NAD + 1-Alcohol  (cytosol)

4. Rubredoxin:NAD+ oxidoreductase (rxn06071), EC 1.18.1.1, 1.18.1.4
   NAD + Reduced rubredoxin ⇌ NADH + H+ + Oxidized rubredoxin  (cytosol)